Organism: Oryza nivara
Source: OnivaraCyc enzyme list, placed on PMN pathways by enzyme name (computationally predicted pathway/genome database)

Reaction steps:
1. S-adenosyl-L-methionine + trans-resveratrol => 3-methoxy-4',5-dihydroxy-trans-stilbene + S-adenosyl-L-homocysteine + H+
   enzyme: resveratrol O-methyltransferase, encoded by ONIVA01G35620, ONIVA01G29700, ONIVA05G23640, ONIVA05G23650, ONIVA12G10730, ONIVA08G13010, ONIVA01G48910, ONIVA01G48930, ONIVA07G11400, ONIVA07G11530
2. S-adenosyl-L-methionine + 3-methoxy-4',5-dihydroxy-trans-stilbene => pterostilbene + S-adenosyl-L-homocysteine + H+
   enzyme: 3-methoxy-4',5-dihydroxy-trans-stilbene methyltransferase, encoded by ONIVA01G35620, ONIVA01G29700, ONIVA05G23640, ONIVA05G23650, ONIVA12G10730, ONIVA08G13010, ONIVA01G48910, ONIVA01G48930, ONIVA07G11400, ONIVA07G11530

Genes (10): ONIVA01G35620, ONIVA01G29700, ONIVA05G23640, ONIVA05G23650, ONIVA12G10730, ONIVA08G13010, ONIVA01G48910, ONIVA01G48930, ONIVA07G11400, ONIVA07G11530

Pathway name: pterostilbene biosynthesis

Identifier: PWY-6665
Pathway class: Stilbene Biosynthesis
Linked pathways: trans-resveratrol -> resveratrol biosynthesis
Expected taxonomic range: Viridiplantae
Expected taxonomic range: Viridiplantae
References: PMID 18799660, 21116625, 21056131, 20807001

Summary (from the reference record of this pathway):
The compound pterostilbene is a stilbene produced by a number of plants as a defense response compound. Its localization varies in different plant species, it is commonly found in leaves and fruits such as Vitis vinifera and blueberries, in the heartwood of sandalwood trees, and in barks of Guibourtia tessmanii [PMID 12150803]. pterostilbene has been subjected to a number of pharmacological studies because of their known medicinal properties in folk medicine. Its chemical structure is very similar to resveratrol, but because of its double methylated nature it carries higher bioavailability [PMID 21116625], and thus has a higher transport rate into cells. Based on animal studies, pterostilbene has been shown to be effective as an antineoplastic [PMID 21056131] antiinflammatory as well as anti-oxidant agent and all these properties are reviewed in this monograph [PMID 20807001]. In this pathway, the methyltransferase enzymes responsible for the formation of pterostilbene from the precursor resveratrol via resveratrol monomethyl ether has been cloned [PMID 18799660].
